Organism: Tribonema minus. Proteins placed by automatic annotation (unreviewed entries).

Sub-pathway: N(2)-acetyl-L-ornithine from L-glutamate
Step 1 of 4: amino-acid N-acetyltransferase (EC 2.3.1.1). Genes: JKP88DRAFT_304389 (A0A835Z6E5), JKP88DRAFT_231061 (A0A836CM49)
  L-glutamate + acetyl-CoA = N-acetyl-L-glutamate + CoA + H(+) [RHEA:24292]
Step 1 of 4: amino-acid N-acetyltransferase (EC 2.3.1.1); glutamate N-acetyltransferase (EC 2.3.1.35). Genes: JKP88DRAFT_269476 (A0A835Z9Q2)
  L-glutamate + acetyl-CoA = N-acetyl-L-glutamate + CoA + H(+) [RHEA:24292]
  N(2)-acetyl-L-ornithine + L-glutamate = N-acetyl-L-glutamate + L-ornithine [RHEA:15349]
Step 3 of 4: N-acetyl-gamma-glutamyl-phosphate reductase (EC 1.2.1.38). Genes: JKP88DRAFT_207030 (A0A836CIB3)
  N-acetyl-L-glutamate 5-semialdehyde + phosphate + NADP(+) = N-acetyl-L-glutamyl 5-phosphate + NADPH + H(+) [RHEA:21588]

Not placed at a step:
Other members. Genes: JKP88DRAFT_214797 (A0A835ZAE5), JKP88DRAFT_220950 (A0A836CG55)

Pathway: L-arginine biosynthesis (amino-acid biosynthesis) in Tribonema minus.
